Organism: Rhodococcus erythropolis PR4. Proteins placed by automatic annotation (unreviewed entries).

Member: 6-carboxytetrahydropterin synthase (EC 4.1.2.50). Genes: RER_05720 (C0ZNM8)
  7,8-dihydroneopterin 3'-triphosphate + H2O = 6-carboxy-5,6,7,8-tetrahydropterin + triphosphate + acetaldehyde + 2 H(+) [RHEA:27966]

Pathway: 7-cyano-7-deazaguanine biosynthesis (purine metabolism) in Rhodococcus erythropolis PR4.
